Transport, Outer Membrane Porin in Nocardioides dokdonensis FR1436
Subsystem of EMBL GEMs Nocardioides dokdonensis FR1436, a genome-scale metabolic model of Nocardioides dokdonensis FR1436. It holds 48 reactions and 1 gene.
The model file names no subsystems; reactions are grouped by the subsystem or pathway that their identifiers have in BiGG, VMH, KEGG or MetaCyc, so a group may be only a fragment of its pathway.

1. 3 hydroxyphenylacetic acid transport via diffusion extracellular to periplasm (3hoxpactex)
   3 Hydroxyphenylacetic acid [extracellular space] ⇌ 3 Hydroxyphenylacetic acid [periplasm]
   Genes: WP_068106072.1

2. LalaDgluMdap (tripeptide) transport via diffusion (extracellular to periplasm) (3PEPTtex)
   L-alanine-D-glutamate-meso-2,6-diaminoheptanedioate [extracellular space] ⇌ L-alanine-D-glutamate-meso-2,6-diaminoheptanedioate [periplasm]

3. LalaDgluMdapDala (pentapeptide) transport via diffusion (extracellular to periplasm) (4PEPTtex)
   L-alanine-D-glutamate-meso-2,6-diaminoheptanedioate-D-alanine [extracellular space] ⇌ L-alanine-D-glutamate-meso-2,6-diaminoheptanedioate-D-alanine [periplasm]

4. Acetoacetate transport via diffusion (extracellular to periplasm) (ACACtex)
   Acetoacetate [extracellular space] ⇌ Acetoacetate [periplasm]

5. Adenine transport via diffusion (extracellular to periplasm) (ADEtex)
   Adenine [extracellular space] ⇌ Adenine [periplasm]

6. GlcNAc-anhMurNAc transport via diffusion (extracellular to periplasm) (ANHGMtex)
   N-Acetyl-D-glucosamine(anhydrous)N-Acetylmuramic acid [extracellular space] ⇌ N-Acetyl-D-glucosamine(anhydrous)N-Acetylmuramic acid [periplasm]

7. Arsenite transport via diffusion (extracellular to periplasm) (ASO3tex)
   Arsenite [extracellular space] ⇌ Arsenite [periplasm]

8. L-aspartate transport via diffusion (extracellular to periplasm) (ASPtex)
   L-Aspartate [extracellular space] ⇌ L-Aspartate [periplasm]

9. Calcium (Ca+2) transport via diffusion (extracellular to periplasm) (CA2tex), EC 3.6.3.8
   Calcium [extracellular space] ⇌ Calcium [periplasm]

10. Cadmium (Cd+2) transport via diffusion (extracellular to periplasm) (CD2tex)
   Cadmium [extracellular space] ⇌ Cadmium [periplasm]

11. L-Cysteinylglycine transport via diffusion (extracellular to periplasm) (CGLYtex)
   Cys-Gly [extracellular space] ⇌ Cys-Gly [periplasm]

12. Choline transport via diffusion (extracellular to periplasm) (CHLtex)
   Choline [extracellular space] ⇌ Choline [periplasm]

13. CMP transport via diffusion (extracellular to periplasm) (CMPtex)
   CMP [extracellular space] ⇌ CMP [periplasm]

14. Cobalt (Co+2) transport via diffusion (extracellular to periplasm) (COBALT2tex)
   Co2+ [extracellular space] ⇌ Co2+ [periplasm]

15. Cytosine transport via diffusion (extracellular to periplasm) (CSNtex)
   Cytosine [extracellular space] ⇌ Cytosine [periplasm]

16. L-cysteine transport via diffusion (extracellular to periplasm) (CYStex)
   L-Cysteine [extracellular space] ⇌ L-Cysteine [periplasm]

17. D-Alanine transport via diffusion (extracellular to periplasm) (DALAtex)
   D-Alanine [extracellular space] ⇌ D-Alanine [periplasm]

18. DAMP transport via diffusion (extracellular to periplasm) (DAMPtex)
   DAMP [extracellular space] ⇌ DAMP [periplasm]

19. D-arabinose transport via diffusion (extracellular to periplasm) (DARBtex)
   D Arabinose [extracellular space] ⇌ D Arabinose [periplasm]
   Genes: WP_068106072.1

20. Decanoate transport via diffusion (extracellular to periplasm) (DCAtex)
   Decanoate (n-C10:0) [extracellular space] ⇌ Decanoate (n-C10:0) [periplasm]

21. DCMP transport via diffusion (extracellular to periplasm) (DCMPtex)
   DCMP [extracellular space] ⇌ DCMP [periplasm]

22. DGMP transport via diffusion (extracellular to periplasm) (DGMPtex)
   DGMP [extracellular space] ⇌ DGMP [periplasm]

23. Deoxyguanosine transport via diffusion (extracellular to periplasm) (DGSNtex)
   Deoxyguanosine [extracellular space] ⇌ Deoxyguanosine [periplasm]

24. DTMP transport via diffusion (extracellular to periplasm) (DTMPtex)
   DTMP [extracellular space] ⇌ DTMP [periplasm]

25. Iron (II) transport via diffusion (extracellular to periplasm) (FE2tex)
   Fe2+ [extracellular space] ⇌ Fe2+ [periplasm]

26. Glucose transport via diffusion (extracellular to periplasm) (GLCtex)
   D-Glucose [extracellular space] ⇌ D-Glucose [periplasm]

27. GMP transport via diffusion (extracellular to periplasm) (GMPtex)
   GMP [extracellular space] ⇌ GMP [periplasm]

28. Guanosine transport via diffusion (extracellular to periplasm) (GSNtex)
   Guanosine [extracellular space] ⇌ Guanosine [periplasm]

29. H2O transport via diffusion (extracellular to periplasm) (H2Otex)
   H2O [extracellular space] ⇌ H2O [periplasm]
   Genes: none (spontaneous)

30. L-isoleucine transport via diffusion (extracellular to periplasm) (ILEtex)
   L-Isoleucine [extracellular space] ⇌ L-Isoleucine [periplasm]

31. IMP transport via diffusion (extracellular to periplasm) (IMPtex)
   IMP [extracellular space] ⇌ IMP [periplasm]

32. Manganese (Mn+2) transport via diffusion (extracellular to periplasm) (MNtex)
   Mn2+ [extracellular space] ⇌ Mn2+ [periplasm]

33. Ammonia transport via diffusion (extracellular to periplasm) (NH4tex)
   Ammonium [extracellular space] ⇌ Ammonium [periplasm]
   Genes: none (spontaneous)

34. Nitrate transport via diffusion (extracellular to periplasm) (NO3tex)
   Nitrate [extracellular space] ⇌ Nitrate [periplasm]

35. Octanoate transport via diffusion (extracellular to periplasm) (OCTAtex)
   Octanoate (n-C8:0) [extracellular space] ⇌ Octanoate (n-C8:0) [periplasm]

36. Propionate transport via diffusion (PPAtex)
   Propionate (n-C3:0) [extracellular space] ⇌ Propionate (n-C3:0) [periplasm]

37. L-Prolinylglycine transport via diffusion (extracellular to periplasm) (PROGLYtex)
   L-Prolinylglycine [extracellular space] ⇌ L-Prolinylglycine [periplasm]

38. L-proline transport via diffusion (extracellular to periplasm) (PROtex)
   L-Proline [extracellular space] ⇌ L-Proline [periplasm]

39. Putrescine transport via diffusion (extracellular to periplasm) (PTRCtex)
   Putrescine [extracellular space] ⇌ Putrescine [periplasm]

40. Raffinose transport transport via diffusion extracellular to periplasm (RAFFtex)
   Raffinose [extracellular space] ⇌ Raffinose [periplasm]
   Genes: WP_068106072.1

41. L-serine transport via diffusion (extracellular to periplasm) (SERtex)
   L-Serine [extracellular space] ⇌ L-Serine [periplasm]

42. Sulfate transport via diffusion (extracellular to periplasm) (SO4tex)
   Sulfate [extracellular space] ⇌ Sulfate [periplasm]

43. D-tartrate transport via diffusion (extracellular to periplasm) (TARTRDtex)
   D-tartrate [extracellular space] ⇌ D-tartrate [periplasm]

44. UMP transport via diffusion (extracellular to periplasm) (UMPtex)
   UMP [extracellular space] ⇌ UMP [periplasm]

45. Uracil transport via diffusion (extracellular to periplasm) (URAtex)
   Uracil [extracellular space] ⇌ Uracil [periplasm]

46. XMP transport via diffusion (extracellular to periplasm) (XMPtex)
   Xanthosine 5'-phosphate [extracellular space] ⇌ Xanthosine 5'-phosphate [periplasm]

47. Xanthosine transport via diffusion (extracellular to periplasm) (XTSNtex)
   Xanthosine [extracellular space] ⇌ Xanthosine [periplasm]

48. Zinc (Zn+2) transport via diffusion (extracellular to periplasm) (Zn2tex)
   Zinc [extracellular space] ⇌ Zinc [periplasm]